# Cell cycle organisation > DNA replication > initiation > MCM8-9 auxiliary complex > component MCM8

Organism: Gossypium hirsutum
Source: MapMan bin assignment (PLAZA 5.0)

Genes assigned to this bin (1):
- Gohir.A01G215900

Identifier: 13.2.2.2.1
Parent bin: Cell cycle organisation > DNA replication > initiation > MCM8-9 auxiliary complex
